One subsystem of EMBL GEMs Marinilabilia salmonicolor JCM 21150, a genome-scale metabolic model of Marinilabilia salmonicolor JCM 21150: 3 reactions and 1 gene.
The model file names no subsystems; reactions are grouped by the subsystem or pathway that their identifiers have in BiGG, VMH, KEGG or MetaCyc, so a group may be only a fragment of its pathway.

reaction | equation | compartment | EC | gene rule | PMID
4 carboxy 2 hydroxymuconate 6 semialdehyde dehydrogenase | H2O + NAD+ + 2-Hydroxy-5-carboxymethylmuconate-Semialdehyde -> 2 H+ + NADH + 5-Carboxymethyl-2-hydroxymuconate | cytosol | 1.2.1.60 | - | -
5 carboxymethyl 2 hydroxymuconate delta isomerase | 5-Carboxymethyl-2-hydroxymuconate -> 5-Carboxy-2-oxohept-3-enedioate | cytosol | 5.3.3.10 | - | -
2-hydroxyhepta-2,4-diene-1,7-dioate isomerase | 2-Hydroxyhepta-2-4-dienedioate <-> 2-Oxohept-3-ene-1,7-dioate | cytosol | - | WP_010665262.1 | -

Subsystem: Tyrosine metabolism